A KEGG organism pathway
Organism: Bombus pyrosoma (Eukaryotes > Animals > Insects > Hymenoptera)
Derived from the reference map by orthology, which does not show that the pathway is active here.

[Interactions and regulation (reference wiring, genes placed by orthology)]
ds binds ft.
ft indirectly inhibits dachs.
122569227 [CSNK1E] activates ft by phosphorylation.
lft activates ft.
l(2)gl inhibits aPKC.
122574927 [RERE] binds ft.
app indirectly activates dachs.

[Genes]
lft (122570909): protein limb expression 1 homolog [K16673]
ds (122567248): protein dachsous isoform X1 [K16507]
ft (122569271): cadherin-related tumor suppressor [K16669]
122569227: casein kinase I-like isoform X1 [K08960; EC 2.7.11.1]
122574927: arginine-glutamic acid dipeptide repeats protein-like isoform X1 [K05628]
app (122572125): palmitoyltransferase ZDHHC18-A isoform X1 [K16675; EC 2.3.1.225]
Zyx (122575228): thyroid receptor-interacting protein 6 isoform X1 [K16676]
dachs (122572080): unconventional myosin-IXb isoform X1 [K16677]
l(2)gl (122569222): lethal(2) giant larvae protein homolog 1 isoform X1 [K06094]
aPKC (122572284): atypical protein kinase [K06069; EC 2.7.11.13]

The pathway described above: Hippo signaling pathway - fly - Bombus pyrosoma
KEGG pathway bpyo04391
Class: Environmental Information Processing > Signal transduction

Hippo signaling is an evolutionarily conserved signaling pathway that controls organ size during development from flies to humans. The core of the drosophila pathway is a kinase cascade consisting of four proteins including Hippo, Salvador, Warts and Mats. Upon activation by stimuli such as high cell density in cell culture, the Hippo pathway kinase cascade phosphorylates and inhibits the transcriptional co-activator Yorkie, thereby promoting cell apoptosis and restricting organ size overgrowth. When the Hippo pathway is inactivated, Yorkie translocates into the nucleus to bind to transcriptional factors to promote cell growth and proliferation.
